hydroxylated mugineic acid phytosiderophore biosynthesis

Organism: Ananas comosus
Source: PineappleCyc enzyme list, placed on PMN pathways by enzyme name (computationally predicted pathway/genome database)

Steps:
1. 2'-deoxymugineate + 2-oxoglutarate + dioxygen => H+ + mugineate + succinate + CO2 (EC 1.14.11.24; 1.14.11.24-RXN)
   enzyme: mugineic acid synthase, encoded by Aco006882, Aco010214, Aco010215
2. mugineate + 2-oxoglutarate + dioxygen => 3-epihydroxymugineate + succinate + CO2 (EC 1.14.11.25; RXN-7982)
   no enzyme is linked to this step in the database
3. 2'-deoxymugineate + 2-oxoglutarate + dioxygen => 3-epihydroxy-2'-deoxymugineate + succinate + CO2 + H+ (EC 1.14.11.25; RXN-7983)
   no enzyme is linked to this step in the database

Genes (3): Aco006882, Aco010214, Aco010215

Identifier: PWY-5925
Synonyms: MA biosynthesis
Pathway class: Siderophore and Metallophore Biosynthesis
Linked pathways: 2'-deoxymugineate -> 2'-deoxymugineic acid phytosiderophore biosynthesis
Expected taxonomic range: Poales
Expected taxonomic range: Poales
References: PMID 11117263, 8061321, 11346963, 9952442

Summary (from the reference record of this pathway):
Graminaceous plants use the chelating method for iron absorption also referred to as Fe(III)-phytosiderophore transport or strategy II Fe-uptake. Fe-chelating compounds are secreted into the rhizopshere, these compounds have six coordination sites (3 -COOH, 2 -NH and 1 -OH) that bind to Fe. These compounds are called mugineate family siderophores and seven compounds have been identified. Extensive biochemical and physiological studies have resulted in the entire pathway being worked out along with the corresponding genes being cloned [PMID 8061321]. Variations in the amounts of phytosiderophore secreted leading to increased tolerance in some species allows the possibility of engineering the critical enzymes into non-resistant species[PMID 11346963]. Hordeum vulgare secretes very high amounts of mugineate's including the hydroxylated ones 3-epihydroxy-2'-deoxymugineate and 3-epihydroxymugineate and is also the most resistant to Fe-deficieny [PMID 9952442].
